# Glycerolipid metabolism - Tahibacter amnicola
KEGG pathway tamn00561
Organism: Tahibacter amnicola (Prokaryotes > Bacteria > other Gammaproteobacteria > Tahibacter)
Derived from the reference map by orthology, which does not show that the pathway is active here.
Class: Metabolism > Lipid metabolism

Acylglycerol degradation (module M00098, partly present)
(1) Triacylglycerol => 1,2-Diacyl-sn-glycerol. Triacylglycerol + H2O <=> 1,2-Diacyl-sn-glycerol + Fatty acid (R02250, EC 3.1.1.3). Catalysed by triacylglycerol lipase: N4264_06750.
(2) 1,2-Diacyl-sn-glycerol => 1-Acylglycerol. 1,2-Diacyl-sn-glycerol + H2O <=> 1-Acylglycerol + Fatty acid (R02687, EC 3.1.1.3). Catalysed by triacylglycerol lipase: N4264_06750.
(3) 1-Acylglycerol => Glycerol. Reaction R01351. No gene is listed for this step.

Further reactions
- sn-Glycerol 3-phosphate => 1-Acyl-sn-glycerol 3-phosphate. sn-Glycerol 3-phosphate + Acyl-CoA <=> 1-Acyl-sn-glycerol 3-phosphate + CoA (R00851, EC 2.3.1.15). Catalysed by glycerol-3-phosphate O-acyltransferase: plsB (N4264_02765).
- 1,2-Diacyl-sn-glycerol => Triacylglycerol. Triacylglycerol + CoA <=> 1,2-Diacyl-sn-glycerol + Acyl-CoA (R02251, EC 2.3.1.20). Catalysed by wax synthase / diacylglycerol O-acyltransferase: N4264_09965.
- Glycerol => sn-Glycerol 3-phosphate. ATP + Glycerol <=> ADP + sn-Glycerol 3-phosphate (R00847, EC 2.7.1.30). Catalysed by glycerol kinase: glpK (N4264_00040).
- Acyl phosphate + sn-Glycerol 3-phosphate => 1-Acyl-sn-glycerol 3-phosphate. Acyl phosphate + sn-Glycerol 3-phosphate <=> 1-Acyl-sn-glycerol 3-phosphate + Orthophosphate (R12241, EC 2.3.1.275). Catalysed by acyl phosphate:glycerol-3-phosphate acyltransferase: plsY (N4264_24205).
- 1,2-Diacyl-sn-glycerol => Phosphatidate. ATP + 1,2-Diacyl-sn-glycerol <=> ADP + Phosphatidate (R02240, EC 2.7.1.107). Catalysed by diacylglycerol kinase (ATP): N4264_20695.
- 1,2-Diacyl-sn-glycerol => 3-D-Glucosyl-1,2-diacylglycerol. UDP-glucose + 1,2-Diacyl-sn-glycerol <=> UDP + 3-D-Glucosyl-1,2-diacylglycerol (R02689, EC 2.4.1.315). Catalysed by processive 1,2-diacylglycerol beta-glucosyltransferase: N4264_24340.
- 3-D-Glucosyl-1,2-diacylglycerol => Diglucosyldiacylglycerol. 3-D-Glucosyl-1,2-diacylglycerol + UDP-glucose <=> Diglucosyldiacylglycerol + UDP (R04377, EC 2.4.1.315). Catalysed by processive 1,2-diacylglycerol beta-glucosyltransferase: N4264_24340.
